# Cell cycle organisation > DNA replication > elongation > DNA-tracking platform > PCNA sliding clamp loader complex > component RFC2

Organism: Oryza sativa Kitaake
Source: MapMan bin assignment (PLAZA 5.0)

Genes assigned to this bin (1):
- OsKitaake04g229700

Identifier: 13.2.3.4.2.2
Parent bin: Cell cycle organisation > DNA replication > elongation > DNA-tracking platform > PCNA sliding clamp loader complex
